# Arginine biosynthesis - Candidatus Reidiella endopervernicosa
KEGG pathway rev00220
Organism: Candidatus Reidiella endopervernicosa (Prokaryotes > Bacteria > other Gammaproteobacteria > Reidiella)
Genes are placed on KEGG's reference pathway by orthology. The organism may not use every step.
Class: Metabolism > Amino acid metabolism

## Ornithine biosynthesis, glutamate => ornithine (module M00028, complete in this genome)
1) L-Glutamate => N-Acetyl-L-glutamate. Acetyl-CoA + L-Glutamate <=> CoA + N-Acetyl-L-glutamate (R00259, EC 2.3.1.1). Catalysed by glutamate N-acetyltransferase / amino-acid N-acetyltransferase: argJ (HUE57_07860); amino-acid N-acetyltransferase: argA (HUE57_16150).
2) N-Acetyl-L-glutamate => N-Acetyl-L-glutamate 5-phosphate. ATP + N-Acetyl-L-glutamate <=> ADP + N-Acetyl-L-glutamate 5-phosphate (R02649, EC 2.7.2.8). Catalysed by acetylglutamate kinase: argB (HUE57_05395).
3) N-Acetyl-L-glutamate 5-phosphate => N-Acetyl-L-glutamate 5-semialdehyde. N-Acetyl-L-glutamate 5-semialdehyde + Orthophosphate + NADP+ <=> N-Acetyl-L-glutamate 5-phosphate + NADPH + H+ (R03443, EC 1.2.1.38). Catalysed by N-acetyl-gamma-glutamyl-phosphate reductase: HUE57_06905.
4) N-Acetyl-L-glutamate 5-semialdehyde => N-Acetylornithine. N-Acetylornithine + 2-Oxoglutarate <=> N-Acetyl-L-glutamate 5-semialdehyde + L-Glutamate (R02283, EC 2.6.1.11). Catalysed by acetylornithine/N-succinyldiaminopimelate aminotransferase: HUE57_02170, HUE57_16065.
5) N-Acetylornithine => L-Ornithine. N-Acetylornithine + H2O <=> Acetate + L-Ornithine (R00669, EC 3.5.1.16). Catalysed by acetylornithine deacetylase: argE (HUE57_16135). Alternatively: N-Acetylornithine + L-Glutamate <=> L-Ornithine + N-Acetyl-L-glutamate (R02282, EC 2.3.1.35). Catalysed by glutamate N-acetyltransferase / amino-acid N-acetyltransferase: argJ.

## Arginine biosynthesis, ornithine => arginine (module M00844, complete in this genome)
1) Carbamoyl phosphate + L-Ornithine => L-Citrulline. Carbamoyl phosphate + L-Ornithine <=> Orthophosphate + L-Citrulline (R01398, EC 2.1.3.3). Catalysed by ornithine carbamoyltransferase: argF (HUE57_16070).
2) L-Citrulline + L-Aspartate => N-(L-Arginino)succinate. ATP + L-Citrulline + L-Aspartate <=> AMP + Diphosphate + N-(L-Arginino)succinate (R01954, EC 6.3.4.5). Catalysed by argininosuccinate synthase: HUE57_15910.
3) N-(L-Arginino)succinate => L-Arginine + Fumarate. N-(L-Arginino)succinate <=> Fumarate + L-Arginine (R01086, EC 4.3.2.1). Catalysed by argininosuccinate lyase: argH (HUE57_03900).

## Ornithine-ammonia cycle (module M00978, partly present)
1) Ammonia => L-Glutamine. ATP + L-Glutamate + Ammonia <=> ADP + Orthophosphate + L-Glutamine (R00253, EC 6.3.1.2). Catalysed by glutamine synthetase: glnA (HUE57_03255).
2) L-Glutamine => Carbamoyl phosphate. 2 ATP + L-Glutamine + HCO3- + H2O <=> 2 ADP + Orthophosphate + L-Glutamate + Carbamoyl phosphate (R00575, EC 6.3.5.5). Catalysed by carbamoyl-phosphate synthase large subunit: carB (HUE57_09425); carbamoyl-phosphate synthase small subunit: carA (HUE57_09420).
3) Carbamoyl phosphate => L-Citrulline. Reaction R01398 (argF), as in step 1 of module M00844.
4) L-Citrulline => N-(L-Arginino)succinate. Reaction R01954 (HUE57_15910), as in step 2 of module M00844.
5) N-(L-Arginino)succinate => L-Arginine. Reaction R01086 (argH), as in step 3 of module M00844.
6) L-Arginine => CO2 + Ammonia. Reaction R13308. No gene is listed for this step.

## Further reactions
* N-Acetyl-L-citrulline => L-Citrulline. N-Acetyl-L-citrulline + H2O <=> Acetate + L-Citrulline (R09107, EC 3.5.1.16). Catalysed by acetylornithine deacetylase: argE.
* L-Glutamate <=> Ammonia. L-Glutamate + NAD+ + H2O <=> 2-Oxoglutarate + Ammonia + NADH + H+ (R00243, EC 1.4.1.3). Catalysed by glutamate dehydrogenase (NAD(P)+): HUE57_18195.
* L-Glutamate <=> Ammonia. L-Glutamate + NADP+ + H2O <=> 2-Oxoglutarate + Ammonia + NADPH + H+ (R00248, EC 1.4.1.3). Catalysed by glutamate dehydrogenase (NAD(P)+): HUE57_18195.
* L-Glutamine => Ammonia. L-Glutamine + H2O <=> L-Glutamate + Ammonia (R00256, EC 6.3.5.5). Catalysed by carbamoyl-phosphate synthase large subunit: carB; carbamoyl-phosphate synthase small subunit: carA.
* 2-Oxoglutarate => L-Glutamate. L-Aspartate + 2-Oxoglutarate <=> Oxaloacetate + L-Glutamate (R00355, EC 2.6.1.1). Catalysed by aspartate aminotransferase: HUE57_10510.

## Modules complete in this genome
* Ornithine biosynthesis, glutamate => ornithine (M00028)
* Arginine biosynthesis, ornithine => arginine (M00844)
